AMP biosynthesis via salvage pathway in Alkalibaculum bacchi

Class: Purine metabolism. Proteins placed by automatic annotation (unreviewed entries).

Sub-pathway: AMP from ADP
Step 1 of 1: adenylate kinase (EC 2.7.4.3). Genes: adk (DES36_104123, A0A366IBF4)
  AMP + ATP = 2 ADP [RHEA:12973]

Sub-pathway: AMP from adenine
Step 1 of 1: adenine phosphoribosyltransferase (EC 2.4.2.7). Genes: apt (DES36_103104, A0A366IF46)
  AMP + diphosphate = 5-phospho-alpha-D-ribose 1-diphosphate + adenine [RHEA:16609]
